L-leucine biosynthesis in Paenibacillus kribbensis

Class: Amino-acid biosynthesis. Proteins placed by automatic annotation (unreviewed entries).

Sub-pathway: L-leucine from 3-methyl-2-oxobutanoate
Step 1 of 4: 2-isopropylmalate synthase (EC 2.3.3.13). Genes: leuA (B4V02_11890, A0A222WLH9), leuA (B4V02_17785, A0A222WPF7)
  3-methyl-2-oxobutanoate + acetyl-CoA + H2O = (2S)-2-isopropylmalate + CoA + H(+) [RHEA:21524]
Step 2 of 4: 3-isopropylmalate dehydratase (EC 4.2.1.33). Genes: leuC (B4V02_10920, A0A222WMC3), leuD (B4V02_10925, A0A222WMX1)
  (2R,3S)-3-isopropylmalate = (2S)-2-isopropylmalate [RHEA:32287]
Step 3 of 4: 3-isopropylmalate dehydrogenase (EC 1.1.1.85). Genes: leuB (B4V02_17780, A0A222WQH9)
  (2R,3S)-3-isopropylmalate + NAD(+) = 4-methyl-2-oxopentanoate + CO2 + NADH [RHEA:32271]
Step 4 of 4: branched-chain-amino-acid transaminase (EC 2.6.1.42). Genes: ilvE (B4V02_06085, A0A222WJL0)
  L-isoleucine + 2-oxoglutarate = (S)-3-methyl-2-oxopentanoate + L-glutamate [RHEA:24801]
  L-valine + 2-oxoglutarate = 3-methyl-2-oxobutanoate + L-glutamate [RHEA:24813]
  L-leucine + 2-oxoglutarate = 4-methyl-2-oxopentanoate + L-glutamate [RHEA:18321]
